Pathway: Carbon fixation pathways in prokaryotes - Aerococcus urinaehominis
KEGG pathway auh00720
Organism: Aerococcus urinaehominis (Prokaryotes > Bacteria > Bacilli > Aerococcus)
The steps and any description are KEGG's general ones. This genome's genes are matched to them by orthology.
Class: Metabolism > Energy metabolism

Phosphate acetyltransferase-acetate kinase pathway, acetyl-CoA => acetate (module M00579, complete in this genome)
(1) Acetyl-CoA <=> Acetyl phosphate. Acetyl-CoA + Orthophosphate <=> CoA + Acetyl phosphate (R00230, EC 2.3.1.8). Catalysed by phosphate acetyltransferase: eutD (AWM75_02315).
(2) Acetyl phosphate <=> Acetate. ATP + Acetate <=> ADP + Acetyl phosphate (R00315, EC 2.7.2.1). Catalysed by acetate kinase: AWM75_07150.

Further reactions
  Acetyl-CoA => Malonyl-CoA. ATP + Acetyl-CoA + HCO3- <=> ADP + Orthophosphate + Malonyl-CoA (R00742, EC 6.4.1.2). Catalysed by acetyl-CoA carboxylase, biotin carboxylase subunit: AWM75_00155; acetyl-CoA carboxylase carboxyl transferase subunit alpha: AWM75_00165; acetyl-CoA carboxylase carboxyl transferase subunit beta: AWM75_00160; acetyl-CoA carboxylase biotin carboxyl carrier protein: AWM75_00145.
  Fumarate <=> (S)-Malate. (S)-Malate <=> Fumarate + H2O (R01082, EC 4.2.1.2). Catalysed by fumarate hydratase, class II: AWM75_07565.
  Pyruvate => Oxaloacetate. ATP + Pyruvate + HCO3- <=> ADP + Orthophosphate + Oxaloacetate (R00344, EC 6.4.1.1). Catalysed by pyruvate carboxylase: AWM75_02880.
  Formate + Tetrahydrofolate => 10-Formyltetrahydrofolate. Tetrahydrofolate + Formate + ATP <=> ADP + Orthophosphate + 10-Formyltetrahydrofolate (R00943, EC 6.3.4.3). Catalysed by formate--tetrahydrofolate ligase: AWM75_01245.
  10-Formyltetrahydrofolate => 5,10-Methenyltetrahydrofolate. 5,10-Methenyltetrahydrofolate + H2O <=> 10-Formyltetrahydrofolate + H+ (R01655, EC 3.5.4.9). Catalysed by methylenetetrahydrofolate dehydrogenase (NADP+) / methenyltetrahydrofolate cyclohydrolase: AWM75_02125.
  5,10-Methenyltetrahydrofolate => 5,10-Methylenetetrahydrofolate. 5,10-Methylenetetrahydrofolate + NADP+ <=> 5,10-Methenyltetrahydrofolate + NADPH (R01220, EC 1.5.1.5). Catalysed by methylenetetrahydrofolate dehydrogenase (NADP+) / methenyltetrahydrofolate cyclohydrolase: AWM75_02125.

Modules complete in this genome
  Phosphate acetyltransferase-acetate kinase pathway, acetyl-CoA => acetate (M00579)
